# Biotin metabolism - Empedobacter brevis
KEGG pathway ebv00780
Organism: Empedobacter brevis (Prokaryotes > Bacteria > Bacteroidota > Empedobacter)
Projected from a reference pathway through KEGG orthologs, so not all of it need apply to this organism.
Class: Metabolism > Metabolism of cofactors and vitamins

Biotin (vitamin H or vitamin B7) is the essential cofactor of biotin-dependent carboxylases, such as pyruvate carboxylase and acetyl-CoA carboxylase. Mammals cannot synthesize biotin, while in bacteria, fungi, and plants it is synthesized from pimelate thioester through different pathways. In E. coli and many organisms, pimelate thioester is derived from malonyl-ACP. The pathway starts with the methylation to malonyl-ACP methyl ester, followed by the fatty acid chain elongation cycle to form pimeloyl-ACP methyl ester, which is then demethylated to form pimeloyl-ACP. Pimeloyl-ACP is converted to biotin through the final four steps in the biotin bicyclic ring assembly, which are conserved among biotin-producing organisms. In B. subtilis, biotin is derived from pimeloyl-ACP formed by oxidative cleavage of long-chain acyl-ACPs. Some bacteria synthesize biotin from pimeloyl-CoA derived from pimelate. Biotin is covalently attached to biotin-dependent carboxylase by biotin protein ligase, also known as holocarboxylase synthase in mammals, to form an active holocarboxylase. After degradation of the biotinylated carboxylase into biocytin, it is further degraded by biotinidase to release free biotin, which is recycled in holocarboxylase synthesis. Biotin is catabolized by beta-oxidation of the valeric acid side chain or oxidation of sulfur in the heterocyclic ring.

## Biotin biosynthesis, pimeloyl-ACP/CoA => biotin (module M00123, complete in this genome)
1) Pimeloyl-[acyl-carrier protein] => 8-Amino-7-oxononanoate. Pimeloyl-[acyl-carrier protein] + L-Alanine <=> 8-Amino-7-oxononanoate + Acyl-carrier protein + CO2 (R10124, EC 2.3.1.47). Catalysed by 8-amino-7-oxononanoate synthase: F0358_00390.
2) New starting compound: Pimeloyl-CoA => 8-Amino-7-oxononanoate. Pimeloyl-CoA + L-Alanine <=> 8-Amino-7-oxononanoate + CoA + CO2 (R03210, EC 2.3.1.47). Catalysed by 8-amino-7-oxononanoate synthase: F0358_00390.
3) 8-Amino-7-oxononanoate => 7,8-Diaminononanoate. S-Adenosyl-L-methionine + 8-Amino-7-oxononanoate <=> S-Adenosyl-4-methylthio-2-oxobutanoate + 7,8-Diaminononanoate (R03231, EC 2.6.1.62). Catalysed by adenosylmethionine---8-amino-7-oxononanoate aminotransferase: bioA (F0358_00375).
4) 7,8-Diaminononanoate => Dethiobiotin. ATP + 7,8-Diaminononanoate + CO2 <=> ADP + Orthophosphate + Dethiobiotin (R03182, EC 6.3.3.3). Catalysed by dethiobiotin synthetase: bioD (F0358_00385).
5) Dethiobiotin => Biotin. Dethiobiotin + Sulfur donor + 2 S-Adenosyl-L-methionine + 2 e- + 2 H+ <=> Biotin + 2 L-Methionine + 2 5'-Deoxyadenosine (R01078, EC 2.8.1.6). Catalysed by biotin synthase: bioB (F0358_00380).

## Pimeloyl-ACP biosynthesis, BioC-BioH pathway, malonyl-ACP => pimeloyl-ACP (module M00572, partly present)
1) Malonyl-[acyl-carrier protein] => Malonyl-[acp] methyl ester. Reaction R09543. No gene is listed for this step.
2) Malonyl-[acp] methyl ester => 3-Ketoglutaryl-[acp] methyl ester. Malonyl-[acp] methyl ester + Malonyl-[acyl-carrier protein] <=> 3-Ketoglutaryl-[acp] methyl ester + CO2 + Acyl-carrier protein (R10115, EC 2.3.1.179, 2.3.1.41). Catalysed by 3-oxoacyl-[acyl-carrier-protein] synthase I: F0358_16670, F0358_16730; 3-oxoacyl-[acyl-carrier-protein] synthase II: fabF (F0358_04270), F0358_16655.
3) 3-Ketoglutaryl-[acp] methyl ester => 3-Hydroxyglutaryl-[acp] methyl ester. 3-Ketoglutaryl-[acp] methyl ester + NADPH + H+ <=> 3-Hydroxyglutaryl-[acp] methyl ester + NADP+ (R10116, EC 1.1.1.100). Catalysed by 3-oxoacyl-[acyl-carrier protein] reductase: fabG (F0358_11560), F0358_11635, fabG (F0358_16735).
4) 3-Hydroxyglutaryl-[acp] methyl ester => Enoylglutaryl-[acp] methyl ester. 3-Hydroxyglutaryl-[acp] methyl ester <=> Enoylglutaryl-[acp] methyl ester + H2O (R10117, EC 4.2.1.59). Catalysed by 3-hydroxyacyl-[acyl-carrier-protein] dehydratase: F0358_16630.
5) Enoylglutaryl-[acp] methyl ester => Glutaryl-[acp] methyl ester. Reaction R10118. No gene is listed for this step.
6) Glutaryl-[acp] methyl ester => 3-Ketopimeloyl-[acp] methyl ester. Glutaryl-[acp] methyl ester + Malonyl-[acyl-carrier protein] <=> 3-Ketopimeloyl-[acp] methyl ester + CO2 + Acyl-carrier protein (R10119, EC 2.3.1.179, 2.3.1.41). Catalysed by 3-oxoacyl-[acyl-carrier-protein] synthase I: F0358_16670, F0358_16730; 3-oxoacyl-[acyl-carrier-protein] synthase II: fabF, F0358_16655.
7) 3-Ketopimeloyl-[acp] methyl ester => 3-Hydroxypimeloyl-[acp] methyl ester. 3-Ketopimeloyl-[acp] methyl ester + NADPH + H+ <=> 3-Hydroxypimeloyl-[acp] methyl ester + NADP+ (R10120, EC 1.1.1.100). Catalysed by 3-oxoacyl-[acyl-carrier protein] reductase: fabG, F0358_11635.
8) 3-Hydroxypimeloyl-[acp] methyl ester => Enoylpimeloyl-[acp] methyl ester. 3-Hydroxypimeloyl-[acp] methyl ester <=> Enoylpimeloyl-[acp] methyl ester + H2O (R10121, EC 4.2.1.59). Catalysed by 3-hydroxyacyl-[acyl-carrier-protein] dehydratase: F0358_16630.
9) Enoylpimeloyl-[acp] methyl ester => Pimeloyl-[acyl-carrier protein] methyl ester. Reaction R10122. No gene is listed for this step.
10) Pimeloyl-[acyl-carrier protein] methyl ester => Pimeloyl-[acyl-carrier protein]. Reaction R09725. No gene is listed for this step.

## Further reactions
* 8-Amino-7-(carboxyamino)nonanoate => Dethiobiotin. 8-Amino-7-(carboxyamino)nonanoate + ATP <=> Dethiobiotin + ADP + Orthophosphate (R12934, EC 6.3.3.3). Catalysed by dethiobiotin synthetase: bioD.
* Biotin => Biotinyl-5'-AMP. ATP + Biotin <=> Diphosphate + Biotinyl-5'-AMP (R01074, EC 6.3.4.15). Catalysed by BirA family transcriptional regulator, biotin operon repressor / biotin---[acetyl-CoA-carboxylase] ligase: F0358_08040.
* Biotinyl-5'-AMP => Holo-[carboxylase]. Biotinyl-5'-AMP + Apo-[carboxylase] <=> AMP + Holo-[carboxylase] (R05145, EC 6.3.4.15). Catalysed by BirA family transcriptional regulator, biotin operon repressor / biotin---[acetyl-CoA-carboxylase] ligase: F0358_08040.

## Modules complete in this genome
* Biotin biosynthesis, pimeloyl-ACP/CoA => biotin (M00123)
